# Tryptophan metabolism - Sarcophilus harrisii (Tasmanian devil)
KEGG pathway shr00380
Organism: Sarcophilus harrisii (Tasmanian devil) (Eukaryotes > Animals > Mammals > other Metatheria)
Projected from a reference pathway through KEGG orthologs, so not all of it need apply to this organism.
Class: Metabolism > Amino acid metabolism

Tryptophan metabolism, tryptophan => kynurenine => 2-aminomuconate (module M00038, complete in this genome):
1) L-Tryptophan => L-Formylkynurenine. L-Tryptophan + Oxygen <=> L-Formylkynurenine (R00678, EC 1.13.11.11, 1.13.11.52). Catalysed by tryptophan 2,3-dioxygenase: TDO2 (100914934); indoleamine 2,3-dioxygenase: 100926615, IDO2 (100926876), 105749589.
2) L-Formylkynurenine => L-Kynurenine. L-Formylkynurenine + H2O <=> Formate + L-Kynurenine (R01959, EC 3.5.1.9). Catalysed by arylformamidase: AFMID (100918127).
3) L-Kynurenine => 3-Hydroxy-L-kynurenine. L-Kynurenine + Oxygen + NADPH + H+ <=> 3-Hydroxy-L-kynurenine + NADP+ + H2O (R01960, EC 1.14.13.9). Catalysed by kynurenine 3-monooxygenase: KMO (100915086).
4) 3-Hydroxy-L-kynurenine => 3-Hydroxyanthranilate. 3-Hydroxy-L-kynurenine + H2O <=> 3-Hydroxyanthranilate + L-Alanine (R02668, EC 3.7.1.3). Catalysed by kynureninase: KYNU (100918018).
5) 3-Hydroxyanthranilate => 2-Amino-3-carboxymuconate semialdehyde. 3-Hydroxyanthranilate + Oxygen <=> 2-Amino-3-carboxymuconate semialdehyde (R02665, EC 1.13.11.6). Catalysed by 3-hydroxyanthranilate 3,4-dioxygenase: HAAO (100928599).
6) 2-Amino-3-carboxymuconate semialdehyde => 2-Aminomuconate semialdehyde. 2-Amino-3-carboxymuconate semialdehyde <=> 2-Aminomuconate semialdehyde + CO2 (R04323, EC 4.1.1.45). Catalysed by aminocarboxymuconate-semialdehyde decarboxylase: ACMSD (100930254).
7) 2-Aminomuconate semialdehyde => 2-Aminomuconate. 2-Aminomuconate semialdehyde + NAD+ + H2O <=> 2-Aminomuconate + H+ + NADH (R03889, EC 1.2.1.32). Catalysed by aminomuconate-semialdehyde dehydrogenase: ALDH8A1 (100913688).

Melatonin biosynthesis, animals, tryptophan => serotonin => melatonin (module M00037, complete in this genome):
1) L-Tryptophan => 5-Hydroxy-L-tryptophan. Tetrahydrobiopterin + L-Tryptophan + Oxygen <=> 5-Hydroxy-L-tryptophan + Dihydrobiopterin + H2O (R01814, EC 1.14.16.4). Catalysed by tryptophan 5-monooxygenase: TPH1 (100915442), TPH2 (100923184).
2) 5-Hydroxy-L-tryptophan => Serotonin. 5-Hydroxy-L-tryptophan <=> Serotonin + CO2 (R02701, EC 4.1.1.28). Catalysed by aromatic-L-amino-acid/L-tryptophan decarboxylase: DDC (100917570).
3) Serotonin => N-Acetylserotonin. Acetyl-CoA + Serotonin <=> CoA + N-Acetylserotonin (R02911, EC 2.3.1.87). Catalysed by arylalkylamine N-acetyltransferase: AANAT (100924836).
4) N-Acetylserotonin => Melatonin. S-Adenosyl-L-methionine + N-Acetylserotonin <=> S-Adenosyl-L-homocysteine + Melatonin (R03130, EC 2.1.1.4). Catalysed by acetylserotonin O-methyltransferase: ASMT (100931838).

Further reactions:
- L-Tryptophan => Tryptamine. L-Tryptophan <=> Tryptamine + CO2 (R00685, EC 4.1.1.105, 4.1.1.28). Catalysed by aromatic-L-amino-acid/L-tryptophan decarboxylase: DDC.
- 3-Hydroxyanthranilate => Cinnavalininate. 2 3-Hydroxyanthranilate + 4 Oxygen <=> Cinnavalininate + 2 Superoxide + 2 Hydrogen peroxide + 2 H+ (R02670, EC 1.11.1.6). Catalysed by catalase: CAT (100921016).
- Indole-3-acetaldehyde => Indole-3-acetate. Indole-3-acetaldehyde + NAD+ + H2O <=> Indole-3-acetate + NADH + H+ (R02678, EC 1.2.1.3). Catalysed by aldehyde dehydrogenase (NAD+): 100913771, ALDH2 (100918959), ALDH16A1 (100926226), ALDH1B1 (100931027), ALDH3A2 (100935241); aldehyde dehydrogenase family 9 member A1: ALDH9A1 (100932529); aldehyde dehydrogenase family 7 member A1: ALDH7A1 (100930576).
- L-Tryptophan => Indolepyruvate. L-Tryptophan + H2O + Oxygen <=> Indolepyruvate + Ammonia + Hydrogen peroxide (R00677, EC 1.4.3.2). Catalysed by L-amino-acid oxidase: 100917854, 100918118, 100923259, 100932442, IL4I1 (116422917).
- L-Formylkynurenine => Formylanthranilate. L-Formylkynurenine + H2O <=> Formylanthranilate + L-Alanine (R03936, EC 3.7.1.3). Catalysed by kynureninase: KYNU.
- Formylanthranilate => Anthranilate. Formylanthranilate + H2O <=> Formate + Anthranilate (R00988, EC 3.5.1.9). Catalysed by arylformamidase: AFMID.
- L-Kynurenine => Anthranilate. L-Kynurenine + H2O <=> Anthranilate + L-Alanine (R00987, EC 3.7.1.3). Catalysed by kynureninase: KYNU.
- L-Kynurenine => 4-(2-Aminophenyl)-2,4-dioxobutanoate. L-Kynurenine + 2-Oxoglutarate <=> 4-(2-Aminophenyl)-2,4-dioxobutanoate + L-Glutamate (R01956, EC 2.6.1.7). Catalysed by kynurenine---oxoglutarate transaminase / cysteine-S-conjugate beta-lyase / glutamine---phenylpyruvate transaminase: KYAT1 (100925132), KYAT3 (100928200); kynurenine/2-aminoadipate aminotransferase: AADAT (100913887).
- 3-Hydroxy-L-kynurenine => 4-(2-Amino-3-hydroxyphenyl)-2,4-dioxobutanoate. 3-Hydroxy-L-kynurenine + 2-Oxoglutarate <=> 4-(2-Amino-3-hydroxyphenyl)-2,4-dioxobutanoate + L-Glutamate (R04171, EC 2.6.1.7). Catalysed by kynurenine---oxoglutarate transaminase / cysteine-S-conjugate beta-lyase / glutamine---phenylpyruvate transaminase: KYAT1, KYAT3; kynurenine/2-aminoadipate aminotransferase: AADAT.
- 3-Hydroxykynurenamine => 4,8-Dihydroxyquinoline. 3-Hydroxykynurenamine + Oxygen <=> 4,8-Dihydroxyquinoline + Ammonia + Hydrogen peroxide (R04907, EC 1.4.3.4). Catalysed by monoamine oxidase: 100919856, MAOA (100920121).
- 2-Oxoadipate => Glutaryl-CoA. 2-Oxoadipate + CoA + NAD+ <=> Glutaryl-CoA + CO2 + NADH + H+ (R01933, EC 1.2.1.-). Catalysed by dihydrolipoyl dehydrogenase: DLD (100928831); 2-oxoglutarate dehydrogenase E2 component (dihydrolipoamide succinyltransferase): DLST (100931441); 2-oxoadipate dehydrogenase E1 component: DHTKD1 (100931159).
- Glutaryl-CoA => Crotonoyl-CoA. Glutaryl-CoA + Electron-transferring flavoprotein <=> Crotonoyl-CoA + Reduced electron-transferring flavoprotein + CO2 (R02488, EC 1.3.8.6). Catalysed by glutaryl-CoA dehydrogenase: GCDH (100918608).
- Crotonoyl-CoA => (S)-3-Hydroxybutanoyl-CoA. (S)-3-Hydroxybutanoyl-CoA <=> Crotonoyl-CoA + H2O (R03026, EC 4.2.1.17). Catalysed by enoyl-CoA hydratase: ECHS1 (100934811); enoyl-CoA hydratase / 3-hydroxyacyl-CoA dehydrogenase / 3,2-trans-enoyl-CoA isomerase: EHHADH (100913272); enoyl-CoA hydratase / long-chain 3-hydroxyacyl-CoA dehydrogenase: HADHA (100928252).
- (S)-3-Hydroxybutanoyl-CoA => Acetoacetyl-CoA. (S)-3-Hydroxybutanoyl-CoA + NAD+ <=> Acetoacetyl-CoA + NADH + H+ (R01975, EC 1.1.1.35). Catalysed by 3-hydroxyacyl-CoA dehydrogenase: HADH (100933168); enoyl-CoA hydratase / 3-hydroxyacyl-CoA dehydrogenase / 3,2-trans-enoyl-CoA isomerase: EHHADH.
- Acetoacetyl-CoA => Acetyl-CoA. 2 Acetyl-CoA <=> CoA + Acetoacetyl-CoA (R00238, EC 2.3.1.9). Catalysed by acetyl-CoA C-acetyltransferase: ACAT2 (100913429), ACAT1 (100925426).
- 5-Hydroxy-L-tryptophan => 5-Hydroxy-N-formylkynurenine. 5-Hydroxy-L-tryptophan + Oxygen <=> 5-Hydroxy-N-formylkynurenine (R02702, EC 1.13.11.52). Catalysed by indoleamine 2,3-dioxygenase: 100926615, IDO2, 105749589.
- 5-Hydroxy-N-formylkynurenine => 5-Hydroxykynurenine. 5-Hydroxy-N-formylkynurenine + H2O <=> 5-Hydroxykynurenine + Formate (R04911, EC 3.5.1.9). Catalysed by arylformamidase: AFMID.
- 5-Hydroxykynurenine => 5-Hydroxykynurenamine. 5-Hydroxykynurenamine + CO2 <=> 5-Hydroxykynurenine (R04909, EC 4.1.1.28). Catalysed by aromatic-L-amino-acid/L-tryptophan decarboxylase: DDC.
- 5-Hydroxykynurenamine => 4,6-Dihydroxyquinoline. 5-Hydroxykynurenamine + H2O + Oxygen <=> 4,6-Dihydroxyquinoline + Ammonia + Hydrogen peroxide + H2O (R04908, EC 1.4.3.4). Catalysed by monoamine oxidase: 100919856, MAOA.
- Serotonin => 5-Hydroxyindoleacetaldehyde. Serotonin + H2O + Oxygen <=> 5-Hydroxyindoleacetaldehyde + Ammonia + Hydrogen peroxide (R02908, EC 1.4.3.4). Catalysed by monoamine oxidase: 100919856, MAOA.
- 5-Hydroxyindoleacetaldehyde => 5-Hydroxyindoleacetate. 5-Hydroxyindoleacetaldehyde + NAD+ + H2O <=> 5-Hydroxyindoleacetate + H+ + NADH (R04903, EC 1.2.1.3). Catalysed by aldehyde dehydrogenase (NAD+): 100913771, ALDH2, ALDH16A1, ALDH1B1, ALDH3A2; aldehyde dehydrogenase family 9 member A1: ALDH9A1; aldehyde dehydrogenase family 7 member A1: ALDH7A1.
- 5-Hydroxyindoleacetate => 5-Methoxyindoleacetate. S-Adenosyl-L-methionine + 5-Hydroxyindoleacetate <=> S-Adenosyl-L-homocysteine + 5-Methoxyindoleacetate (R04905, EC 2.1.1.4). Catalysed by acetylserotonin O-methyltransferase: ASMT.
- 5-Hydroxyindoleacetaldehyde => 5-Hydroxyindoleacetate. 5-Hydroxyindoleacetaldehyde + Oxygen + H2O <=> 5-Hydroxyindoleacetate + Hydrogen peroxide (R04904, EC 1.2.3.1). Catalysed by aldehyde oxidase: 100921509, AOX1 (100923855), 100924119, 100929481.
- Serotonin => Formyl-5-hydroxykynurenamine. Serotonin + Oxygen <=> Formyl-5-hydroxykynurenamine (R02909, EC 1.13.11.52). Catalysed by indoleamine 2,3-dioxygenase: 100926615, IDO2, 105749589.
- Melatonin => Formyl-N-acetyl-5-methoxykynurenamine. Melatonin + Oxygen <=> Formyl-N-acetyl-5-methoxykynurenamine (R03628, EC 1.13.11.52). Catalysed by indoleamine 2,3-dioxygenase: 100926615, IDO2, 105749589.
- Melatonin => 6-Hydroxymelatonin. Melatonin + [Reduced NADPH---hemoprotein reductase] + Oxygen <=> 6-Hydroxymelatonin + [Oxidized NADPH---hemoprotein reductase] + H2O (R03629, EC 1.14.14.1). Catalysed by cytochrome P450 family 1 subfamily A1: 100927711; cytochrome P450 family 1 subfamily A2: 116421952; cytochrome P450 family 1 subfamily B1: 100935353.
- Tryptamine => Indole-3-acetaldehyde. Tryptamine + H2O + Oxygen <=> Indole-3-acetaldehyde + Ammonia + Hydrogen peroxide (R02173, EC 1.4.3.22, 1.4.3.4). Catalysed by monoamine oxidase: 100919856, MAOA; diamine oxidase: AOC1 (100915360).

Compounds on the reference map, across all species:
Acetyl-CoA; L-Tryptophan; Anthranilate; 2-Oxoadipate; L-Kynurenine; Indolepyruvate; Acetoacetyl-CoA; Tryptamine; Indole; Glutaryl-CoA; 3-Hydroxyanthranilate; Indole-3-acetaldehyde; 5-Hydroxy-L-tryptophan; Serotonin; Crotonoyl-CoA; Indole-3-acetate; Indole-3-ethanol; N-Acetylserotonin; 7,8-Dihydroxykynurenate; (S)-3-Hydroxybutanoyl-CoA; 7,8-Dihydro-7,8-dihydroxykynurenate; 4-(2-Aminophenyl)-2,4-dioxobutanoate; Melatonin; 4-Hydroxy-2-quinolinecarboxylic acid; 2-Aminophenol; 2-Aminophenoxazin-3-one; N-Acetylisatin; 2-Aminomuconate; N-Acetylindoxyl; Xanthurenic acid; (Indol-3-yl)acetamide; L-Formylkynurenine; 2,3-Dihydroxyindole; Indole-3-acetaldehyde oxime; 3-Indoleacetonitrile; 3-Hydroxy-L-kynurenine; (Indol-3-yl)glycolaldehyde; gamma-Oxalocrotonate; 2-Formylaminobenzaldehyde; Quinolinate; 2-Aminomuconate semialdehyde; 2-Amino-3-carboxymuconate semialdehyde; 5-Hydroxyindoleacetaldehyde; 5-Hydroxyindoleacetate; 3-Hydroxykynurenamine; 4,8-Dihydroxyquinoline; 5-Hydroxykynurenamine; 4,6-Dihydroxyquinoline; Cinnavalininate; 5-(3'-Carboxy-3'-oxopropenyl)-4,6-dihydroxypicolinate; Formyl-N-acetyl-5-methoxykynurenamine; 6-Hydroxymelatonin; 3-Methylindolepyruvate; 4-(2-Amino-3-hydroxyphenyl)-2,4-dioxobutanoate; 5-Hydroxyindolepyruvate; Formyl-5-hydroxykynurenamine; 5-Hydroxy-N-formylkynurenine; 5-Hydroxykynurenine; 4-(2-Amino-5-hydroxyphenyl)-2,4-dioxobutanoate; Formylanthranilate; 5-(2'-Formylethyl)-4,6-dihydroxypicolinate; 5-(2'-Carboxyethyl)-4,6-dihydroxypicolinate; 5-(3'-Carboxy-3'-oxopropyl)-4,6-dihydroxypicolinate; Indoxyl; 5-Methoxytryptamine; 5-Methoxyindoleacetate; 6-Hydroxykynurenate; 8-Methoxykynurenate; 3-Methoxyanthranilate; 5-Hydroxyindoleacetylglycine; 3-Methyldioxyindole; 2-Formaminobenzoylacetate; Glucobrassicin; N-Methylserotonin; N-Methyltryptamine; Skatole; Picolinic acid; Indolylmethylthiohydroximate; Indolylmethyl-desulfoglucosinolate; S-(Indolylmethylthiohydroximoyl)-L-cysteine; N-Hydroxyl-tryptamine; (R)-(Indol-3-yl)lactate; 2-Oxoindole-3-acetate; Didemethylasterriquinone D

Modules complete in this genome:
- Melatonin biosynthesis, animals, tryptophan => serotonin => melatonin (M00037)
- Tryptophan metabolism, tryptophan => kynurenine => 2-aminomuconate (M00038)
- NAD biosynthesis, tryptophan => quinolinate => NAD (M00912)

Related pathways:
- Glycolysis / Gluconeogenesis; Phenylalanine, tyrosine and tryptophan biosynthesis; Nicotinate and nicotinamide metabolism
